Protein export - Pichia kudriavzevii
KEGG pathway pkz03060
Organism: Pichia kudriavzevii (Eukaryotes > Fungi > Ascomycetes > Pichiomycetes)
Derived from the reference map by orthology, which does not show that the pathway is active here.
Class: Genetic Information Processing > Folding, sorting and degradation

[Genes]
C5L36_0A03570: uncharacterized protein [K03217]
C5L36_0D04530: uncharacterized protein [K03106; EC 3.6.5.4]
C5L36_0C05600: uncharacterized protein [K10956]
C5L36_0A09860: uncharacterized protein [K10956]
C5L36_0B09260: uncharacterized protein [K09481]
C5L36_0A04230: uncharacterized protein [K07342]
C5L36_0B05250: uncharacterized protein [K12275]
C5L36_0D03550: uncharacterized protein [K09540]
C5L36_0E05100: uncharacterized protein [K09490; EC 5.6.1.10]
C5L36_0C03480: uncharacterized protein [K03104]
C5L36_0B07160: uncharacterized protein [K03108]
C5L36_0A05320: uncharacterized protein [K03107]
C5L36_0C05020: uncharacterized protein [K03105]
C5L36_0A02780: uncharacterized protein [K13431]
C5L36_0A01440: uncharacterized protein [K12272]
C5L36_0D03470: uncharacterized protein [K01551; EC 7.3.2.7, 7.3.-.-]
C5L36_0B03350: uncharacterized protein [K23387]
C5L36_0C08900: uncharacterized protein [K16365]
C5L36_0E00780: uncharacterized protein [K22384]
C5L36_0A08920: uncharacterized protein [K22386]
C5L36_0C02710: uncharacterized protein [K27164]
C5L36_0C10260: uncharacterized protein [K27165]
C5L36_0C05240: uncharacterized protein [K12946; EC 3.4.-.-]
C5L36_0B07620: uncharacterized protein [K12948; EC 3.4.-.-]
C5L36_0C05110: uncharacterized protein [K13280; EC 3.4.21.89]
C5L36_0C05450: uncharacterized protein [K09647; EC 3.4.21.-]
C5L36_0B12690: uncharacterized protein [K09648; EC 3.4.21.-]
